Organism: Kribbella steppae. Proteins placed by automatic annotation (unreviewed entries).

Sub-pathway: 5-phospho-alpha-D-ribose 1-diphosphate from D-ribose 5-phosphate (route I)
Step 1 of 1: ribose-phosphate diphosphokinase (EC 2.7.6.1). Genes: prs (EV652_102672, A0A4R2HX15)
  D-ribose 5-phosphate + ATP = 5-phospho-alpha-D-ribose 1-diphosphate + AMP + H(+) [RHEA:15609]

Pathway: 5-phospho-alpha-D-ribose 1-diphosphate biosynthesis (metabolic intermediate biosynthesis) in Kribbella steppae.
